A KEGG organism pathway
Organism: Methanogenium organophilum (Prokaryotes > Archaea > Methanobacteriota > Methanogenium)
The steps and any description are KEGG's general ones. This genome's genes are matched to them by orthology.

## Genes
* OU421_01275: preprotein translocase subunit SecD [K03072]
* OU421_01280: protein translocase subunit SecF [K03074]
* secY (OU421_03095): preprotein translocase subunit SecY [K03076]
* ftsY (OU421_09800): signal recognition particle-docking protein FtsY [K03110]
* OU421_09795: signal recognition particle protein Srp54 [K03106; EC 3.6.5.4]

This pathway is Bacterial secretion system - Methanogenium organophilum.
KEGG pathway mou03070
Class: Environmental Information Processing > Membrane transport
